A KEGG organism pathway
Organism: Pelecanus crispus (Dalmatian pelican) (Eukaryotes > Animals > Birds > other Neoaves)
Genes are placed on KEGG's reference pathway by orthology. The organism may not use every step.

## Reaction sequence 1
1. Pyruvate + Thiamin diphosphate => 2-(alpha-Hydroxyethyl)thiamine diphosphate. Pyruvate + Thiamin diphosphate <=> 2-(alpha-Hydroxyethyl)thiamine diphosphate + CO2 (R00014, EC 1.2.4.1). Catalysed by pyruvate dehydrogenase E1 component subunit alpha: PDHA1 (104038889); pyruvate dehydrogenase E1 component subunit beta: PDHB (104037054).
2. 2-(alpha-Hydroxyethyl)thiamine diphosphate + Enzyme N6-(lipoyl)lysine <=> [Dihydrolipoyllysine-residue acetyltransferase] S-acetyldihydrolipoyllysine + Thiamin diphosphate (R03270, EC 1.2.4.1). Catalysed by pyruvate dehydrogenase E1 component subunit alpha: PDHA1; pyruvate dehydrogenase E1 component subunit beta: PDHB.
3. [Dihydrolipoyllysine-residue acetyltransferase] S-acetyldihydrolipoyllysine => Acetyl-CoA + Enzyme N6-(dihydrolipoyl)lysine. Acetyl-CoA + Enzyme N6-(dihydrolipoyl)lysine <=> CoA + [Dihydrolipoyllysine-residue acetyltransferase] S-acetyldihydrolipoyllysine (R02569, EC 2.3.1.12). Catalysed by pyruvate dehydrogenase E2 component (dihydrolipoyllysine-residue acetyltransferase): DLAT (104035946).
- Alternative to steps 1-3: Pyruvate => Acetyl-CoA. Pyruvate + CoA + NAD+ <=> Acetyl-CoA + CO2 + NADH + H+ (R00209, EC 1.2.1.104). Catalysed by pyruvate dehydrogenase E1 component subunit alpha: PDHA1; pyruvate dehydrogenase E1 component subunit beta: PDHB; dihydrolipoyl dehydrogenase: DLD (104029250); pyruvate dehydrogenase E2 component (dihydrolipoyllysine-residue acetyltransferase): DLAT.
4. Enzyme N6-(dihydrolipoyl)lysine <=> Enzyme N6-(lipoyl)lysine. Enzyme N6-(dihydrolipoyl)lysine + NAD+ <=> Enzyme N6-(lipoyl)lysine + NADH + H+ (R07618, EC 1.8.1.4). Catalysed by dihydrolipoyl dehydrogenase: DLD.

## Reaction sequence 2 (genes listed for only part of it)
1. Octanoyl-[acp] => [Lipoyl-carrier protein E2]-N6-octanoyl-L-lysine. Octanoyl-[acp] + Lipoyl-carrier protein E2 <=> [Lipoyl-carrier protein E2]-N6-octanoyl-L-lysine + Acyl-carrier protein (R12427, EC 2.3.1.181). Catalysed by lipoyltransferase 1: LIPT1 (104032460).
2. [Lipoyl-carrier protein E2]-N6-octanoyl-L-lysine => Enzyme N6-(dihydrolipoyl)lysine. [Lipoyl-carrier protein E2]-N6-octanoyl-L-lysine + [Fe-S] cluster scaffold protein carrying a [4Fe-4S]2+ cluster + 2 S-Adenosyl-L-methionine + 2 Reduced [2Fe-2S] ferredoxin + 8 H+ <=> Enzyme N6-(dihydrolipoyl)lysine + [Fe-S] cluster scaffold protein + 2 Hydrogen sulfide + 4 Fe2+ + 2 L-Methionine + 2 5'-Deoxyadenosine + 2 Oxidized [2Fe-2S] ferredoxin (R12423, EC 2.8.1.8). Catalysed by lipoyl synthase: LIAS (104025473).
3. From the substrate of step 1: Octanoyl-[acp] => [Glycine cleavage system H]-N6-octanoyl-L-lysine. Reaction R12428. No gene is listed for this step.
4. [Glycine cleavage system H]-N6-octanoyl-L-lysine => Dihydrolipoylprotein. [Glycine cleavage system H]-N6-octanoyl-L-lysine + [Fe-S] cluster scaffold protein carrying a [4Fe-4S]2+ cluster + 2 S-Adenosyl-L-methionine + 2 Reduced [2Fe-2S] ferredoxin + 8 H+ <=> Dihydrolipoylprotein + [Fe-S] cluster scaffold protein + 2 Hydrogen sulfide + 4 Fe2+ + 2 L-Methionine + 2 5'-Deoxyadenosine + 2 Oxidized [2Fe-2S] ferredoxin (R12424, EC 2.8.1.8). Catalysed by lipoyl synthase: LIAS.

## Reaction sequence 3 (genes listed for only part of it)
1. Glycine + Lipoylprotein <=> [Protein]-S8-aminomethyldihydrolipoyllysine + CO2 (R03425, EC 1.4.4.2). Catalysed by glycine cleavage system P protein (glycine dehydrogenase): GLDC (104037080).
2. [Protein]-S8-aminomethyldihydrolipoyllysine + Tetrahydrofolate <=> Dihydrolipoylprotein + 5,10-Methylenetetrahydrofolate + Ammonia. Reaction R04125. No gene is listed for this step.
3. Dihydrolipoylprotein <=> Lipoylprotein. Dihydrolipoylprotein + NAD+ <=> Lipoylprotein + NADH + H+ (R03815, EC 1.8.1.4). Catalysed by dihydrolipoyl dehydrogenase: DLD.
4. From the substrate of step 2: Glycine + Tetrahydrofolate => Ammonia + 5,10-Methylenetetrahydrofolate. Glycine + Tetrahydrofolate + NAD+ <=> 5,10-Methylenetetrahydrofolate + Ammonia + CO2 + NADH + H+ (R01221, EC 1.4.1.27). Catalysed by glycine cleavage system P protein (glycine dehydrogenase): GLDC; dihydrolipoyl dehydrogenase: DLD; glycine cleavage system H protein: GCSH (104028212).

## Further reactions
- Dihydrolipoylprotein => Enzyme N6-(dihydrolipoyl)lysine. Dihydrolipoylprotein + Lipoyl-carrier protein E2 <=> Glycine cleavage system H + Enzyme N6-(dihydrolipoyl)lysine (R12432, EC 2.3.1.204). Catalysed by lipoyltransferase 1: LIPT1.
- Links Enzyme N6-(dihydrolipoyl)lysine + 2-Methylpropanoyl-CoA and [Dihydrolipoyllysine-residue (2-methylpropanoyl)transferase] S-(2-methylpropanoyl)dihydrolipoyllysine. 2-Methylpropanoyl-CoA + Enzyme N6-(dihydrolipoyl)lysine <=> CoA + [Dihydrolipoyllysine-residue (2-methylpropanoyl)transferase] S-(2-methylpropanoyl)dihydrolipoyllysine (R02662, EC 2.3.1.168). Catalysed by 2-oxoisovalerate dehydrogenase E2 component (dihydrolipoyl transacylase): DBT (104038910).
- Links Enzyme N6-(dihydrolipoyl)lysine + (S)-2-Methylbutanoyl-CoA and [Dihydrolipoyllysine-residue (2-methylpropanoyl)transferase] S-(2-methylbutanoyl)dihydrolipoyllysine. (S)-2-Methylbutanoyl-CoA + Enzyme N6-(dihydrolipoyl)lysine <=> CoA + [Dihydrolipoyllysine-residue (2-methylpropanoyl)transferase] S-(2-methylbutanoyl)dihydrolipoyllysine (R03174, EC 2.3.1.168). Catalysed by 2-oxoisovalerate dehydrogenase E2 component (dihydrolipoyl transacylase): DBT.
- Links Enzyme N6-(dihydrolipoyl)lysine + 3-Methylbutanoyl-CoA and [Dihydrolipoyllysine-residue (2-methylpropanoyl)transferase] S-(3-methylbutanoyl)dihydrolipoyllysine. 3-Methylbutanoyl-CoA + Enzyme N6-(dihydrolipoyl)lysine <=> CoA + [Dihydrolipoyllysine-residue (2-methylpropanoyl)transferase] S-(3-methylbutanoyl)dihydrolipoyllysine (R04097, EC 2.3.1.168). Catalysed by 2-oxoisovalerate dehydrogenase E2 component (dihydrolipoyl transacylase): DBT.
- 2-Oxoglutarate + Thiamin diphosphate => 3-Carboxy-1-hydroxypropyl-ThPP. 2-Oxoglutarate + Thiamin diphosphate <=> 3-Carboxy-1-hydroxypropyl-ThPP + CO2 (R00621, EC 1.2.4.2). Catalysed by 2-oxoglutarate dehydrogenase E1 component: OGDH (104025204).
- 3-Carboxy-1-hydroxypropyl-ThPP + Enzyme N6-(lipoyl)lysine <=> [Dihydrolipoyllysine-residue succinyltransferase] S-succinyldihydrolipoyllysine + Thiamin diphosphate (R03316, EC 1.2.4.2). Catalysed by 2-oxoglutarate dehydrogenase E1 component: OGDH.
- Links Thiamin diphosphate + 3-Methyl-2-oxobutanoic acid and 2-Methyl-1-hydroxypropyl-ThPP. 3-Methyl-2-oxobutanoic acid + Thiamin diphosphate <=> 2-Methyl-1-hydroxypropyl-ThPP + CO2 (R07599, EC 1.2.4.4). Catalysed by 2-oxoisovalerate dehydrogenase E1 component subunit beta: BCKDHB (104029711).
- Links 2-Methyl-1-hydroxypropyl-ThPP + Enzyme N6-(lipoyl)lysine and Thiamin diphosphate + [Dihydrolipoyllysine-residue (2-methylpropanoyl)transferase] S-(2-methylpropanoyl)dihydrolipoyllysine. 2-Methyl-1-hydroxypropyl-ThPP + Enzyme N6-(lipoyl)lysine <=> [Dihydrolipoyllysine-residue (2-methylpropanoyl)transferase] S-(2-methylpropanoyl)dihydrolipoyllysine + Thiamin diphosphate (R07600, EC 1.2.4.4). Catalysed by 2-oxoisovalerate dehydrogenase E1 component subunit beta: BCKDHB.
- Links Thiamin diphosphate + 4-Methyl-2-oxopentanoate and 3-Methyl-1-hydroxybutyl-ThPP. 4-Methyl-2-oxopentanoate + Thiamin diphosphate <=> 3-Methyl-1-hydroxybutyl-ThPP + CO2 (R07601, EC 1.2.4.4). Catalysed by 2-oxoisovalerate dehydrogenase E1 component subunit beta: BCKDHB.
- Links 3-Methyl-1-hydroxybutyl-ThPP + Enzyme N6-(lipoyl)lysine and Thiamin diphosphate + [Dihydrolipoyllysine-residue (2-methylpropanoyl)transferase] S-(3-methylbutanoyl)dihydrolipoyllysine. 3-Methyl-1-hydroxybutyl-ThPP + Enzyme N6-(lipoyl)lysine <=> [Dihydrolipoyllysine-residue (2-methylpropanoyl)transferase] S-(3-methylbutanoyl)dihydrolipoyllysine + Thiamin diphosphate (R07602, EC 1.2.4.4). Catalysed by 2-oxoisovalerate dehydrogenase E1 component subunit beta: BCKDHB.
- Links Thiamin diphosphate + (S)-3-Methyl-2-oxopentanoic acid and 2-Methyl-1-hydroxybutyl-ThPP. (S)-3-Methyl-2-oxopentanoic acid + Thiamin diphosphate <=> 2-Methyl-1-hydroxybutyl-ThPP + CO2 (R07603, EC 1.2.4.4). Catalysed by 2-oxoisovalerate dehydrogenase E1 component subunit beta: BCKDHB.
- Links 2-Methyl-1-hydroxybutyl-ThPP + Enzyme N6-(lipoyl)lysine and Thiamin diphosphate + [Dihydrolipoyllysine-residue (2-methylpropanoyl)transferase] S-(2-methylbutanoyl)dihydrolipoyllysine. 2-Methyl-1-hydroxybutyl-ThPP + Enzyme N6-(lipoyl)lysine <=> [Dihydrolipoyllysine-residue (2-methylpropanoyl)transferase] S-(2-methylbutanoyl)dihydrolipoyllysine + Thiamin diphosphate (R07604, EC 1.2.4.4). Catalysed by 2-oxoisovalerate dehydrogenase E1 component subunit beta: BCKDHB.
- Thiamin diphosphate + 2-Oxoadipate => 4-Carboxy-1-hydroxybutyryl-ThPP. 2-Oxoadipate + Thiamin diphosphate <=> 4-Carboxy-1-hydroxybutyryl-ThPP + CO2 (R13166, EC 1.2.4.-). Catalysed by 2-oxoadipate dehydrogenase E1 component: DHTKD1 (104034005).
- 4-Carboxy-1-hydroxybutyryl-ThPP + Enzyme N6-(lipoyl)lysine <=> [Dihydrolipoyllysine-residue succinyltransferase] S-glutaryldihydrolipoyllysine + Thiamin diphosphate (R13167, EC 1.2.4.-). Catalysed by 2-oxoadipate dehydrogenase E1 component: DHTKD1.
- [Dihydrolipoyllysine-residue succinyltransferase] S-glutaryldihydrolipoyllysine => Enzyme N6-(dihydrolipoyl)lysine + Glutaryl-CoA. Glutaryl-CoA + Enzyme N6-(dihydrolipoyl)lysine <=> CoA + [Dihydrolipoyllysine-residue succinyltransferase] S-glutaryldihydrolipoyllysine (R02571, EC 2.3.1.61). Catalysed by 2-oxoglutarate dehydrogenase E2 component (dihydrolipoamide succinyltransferase): DLST (104033266).
- [Dihydrolipoyllysine-residue succinyltransferase] S-succinyldihydrolipoyllysine => Succinyl-CoA + Enzyme N6-(dihydrolipoyl)lysine. Succinyl-CoA + Enzyme N6-(dihydrolipoyl)lysine <=> CoA + [Dihydrolipoyllysine-residue succinyltransferase] S-succinyldihydrolipoyllysine (R02570, EC 2.3.1.61). Catalysed by 2-oxoglutarate dehydrogenase E2 component (dihydrolipoamide succinyltransferase): DLST.
- Lipoyl-AMP => Enzyme N6-(lipoyl)lysine. Lipoyl-AMP + Lipoyl-carrier protein E2 <=> Enzyme N6-(lipoyl)lysine + AMP (R12450). Catalysed by lipoyltransferase 1: LIPT1.

Name of this pathway: Lipoic acid metabolism - Pelecanus crispus (Dalmatian pelican)
KEGG pathway pcri00785
Class: Metabolism > Metabolism of cofactors and vitamins

## Modules complete in this genome
- Pyruvate oxidation, pyruvate => acetyl-CoA (M00307)
